Organism: Peterkaempfera bronchialis DSM 106435, genome GCF_003258605.2 (Actinomycetota); 1 of 7 orthologous groups of one pathway present.

- DotG, Type IVB secretion/DNA transfer system protein DotG/IcmE, contains pentapeptide repeats (COG1357): C7M71_RS17070 (WP_111489511.1, 219 aa)
Not found in this genome: DotC (COG6034), DotD (COG6035), DotE (COG6036), DotF (COG6037), DotH (COG6038), DotN (COG6039)

Pathway or system: Type IVB secretion/DNA transfer system.
